FoF1-type ATP synthase in Gilliamella apicola wkB1

Genome GCF_000599985.1 (Gammaproteobacteria); 8 of 12 orthologous groups present.

- AtpA, FoF1-type ATP synthase, alpha subunit (COG0056; EC 7.1.2.2): GAPWK_RS00485 (WP_253248008.1, 514 aa)
- AtpD, FoF1-type ATP synthase, beta subunit (COG0055; EC 7.1.2.2): GAPWK_RS00475 (WP_025314341.1, 460 aa)
- AtpG, FoF1-type ATP synthase, gamma subunit (COG0224; EC 7.1.2.2): GAPWK_RS00480 (WP_025314342.1, 289 aa)
- AtpH, FoF1-type ATP synthase, delta subunit (COG0712; EC 7.1.2.2): GAPWK_RS00490 (WP_025314344.1, 177 aa)
- AtpC, FoF1-type ATP synthase, epsilon subunit (COG0355; EC 7.1.2.2): GAPWK_RS00470 (WP_025314340.1, 141 aa)
- AtpB, FoF1-type ATP synthase, membrane subunit a (COG0356; EC 7.1.2.2): GAPWK_RS00505 (WP_025314347.1, 260 aa)
- AtpF, FoF1-type ATP synthase, membrane subunit b or b' (COG0711; EC 7.1.2.2): GAPWK_RS00495 (WP_025314345.1, 156 aa)
- AtpE, FoF1-type ATP synthase, membrane subunit c/Archaeal/vacuolar-type H+-ATPase, subunit K (COG0636; EC 7.1.2.2): GAPWK_RS00500 (WP_034901511.1, 76 aa)
Not found in this genome: AtpI (COG3312), AtpZ (COG5336), Atp1 (COG5756), AtpR (COG5757)
